# Lipid metabolism > glycerolipid metabolism > phosphatidylethanolamine metabolism > extramitochondrial phosphatidylserine decarboxylation pathway

Organism: Solanum tuberosum
Source: MapMan bin assignment (Mercator4 v7, UniTato)

Lipid metabolism > glycerolipid metabolism > phosphatidylethanolamine metabolism > extramitochondrial phosphatidylserine decarboxylation pathway > phosphatidylserine decarboxylase (1):
Soltu.DM.01G044120

Identifier: 5.2.3.2
Parent bin: Lipid metabolism > glycerolipid metabolism > phosphatidylethanolamine metabolism
Child terms with annotated genes: Lipid metabolism > glycerolipid metabolism > phosphatidylethanolamine metabolism > extramitochondrial phosphatidylserine decarboxylation pathway > phosphatidylserine decarboxylase (1)
